# Phenazine biosynthesis - Seohaeicola sp. tig00000074
KEGG pathway seoh00405
Organism: Seohaeicola sp. tig00000074 (Prokaryotes > Bacteria > Alphaproteobacteria > Seohaeicola)
Genes are placed on KEGG's reference pathway by orthology. The organism may not use every step.
Only part of this genome's gene assignments is listed here.
Class: Metabolism > Biosynthesis of other secondary metabolites

Reactions:
  Chorismate => Anthranilate. Chorismate + L-Glutamine <=> Anthranilate + Pyruvate + L-Glutamate (R00986, EC 4.1.3.27). Catalysed by anthranilate synthase component I: trpE (ACMUJL_02385).
